A KEGG organism pathway
Organism: Fluviispira sanaruensis (Prokaryotes > Bacteria > Bdellovibrionota > Fluviispira)
Projected from a reference pathway through KEGG orthologs, so not all of it need apply to this organism.

Reaction sequence 1 (genes listed for only part of it):
Step 1: 3-Phospho-D-glycerate => 3-Phosphonooxypyruvate. 3-Phospho-D-glycerate + NAD+ <=> 3-Phosphonooxypyruvate + NADH + H+ (R01513, EC 1.1.1.95). Catalysed by D-3-phosphoglycerate dehydrogenase / 2-oxoglutarate reductase: JCM31447_12750.
Step 2: 3-Phosphonooxypyruvate => O-Phospho-L-serine. O-Phospho-L-serine + 2-Oxoglutarate <=> 3-Phosphonooxypyruvate + L-Glutamate (R04173, EC 2.6.1.52). Catalysed by phosphoserine aminotransferase: JCM31447_27200.
Step 3: O-Phospho-L-serine => L-Serine. Reaction R00582. No gene is listed for this step.

Reaction sequence 2 (genes listed for only part of it):
Step 1: D-Ribulose 5-phosphate + Formaldehyde => D-arabino-Hex-3-ulose 6-phosphate. Reaction R05338. No gene is listed for this step.
Step 2: D-arabino-Hex-3-ulose 6-phosphate => D-Fructose 6-phosphate. Reaction R05339. No gene is listed for this step.
Step 3: D-Fructose 6-phosphate => D-Fructose 1,6-bisphosphate. ATP + D-Fructose 6-phosphate <=> ADP + D-Fructose 1,6-bisphosphate (R00756, EC 2.7.1.11). Catalysed by 6-phosphofructokinase 1: JCM31447_313800; ATP-dependent phosphofructokinase / diphosphate-dependent phosphofructokinase: JCM31447_19590.
Step 4: D-Fructose 1,6-bisphosphate <=> D-Glyceraldehyde 3-phosphate. D-Fructose 1,6-bisphosphate <=> Glycerone phosphate + D-Glyceraldehyde 3-phosphate (R01068, EC 4.1.2.13). Catalysed by fructose-bisphosphate aldolase, class II: JCM31447_22370.

Further reactions:
* Glycine => L-Serine. 5,10-Methylenetetrahydrofolate + Glycine + H2O <=> Tetrahydrofolate + L-Serine (R00945, EC 2.1.2.1). Catalysed by glycine hydroxymethyltransferase: JCM31447_06470, JCM31447_24270.
* 2-Phospho-D-glycerate <=> Phosphoenolpyruvate. 2-Phospho-D-glycerate <=> Phosphoenolpyruvate + H2O (R00658, EC 4.2.1.11). Catalysed by enolase 1/2/3: JCM31447_26740.
* Oxaloacetate => (S)-Malate. (S)-Malate + NAD+ <=> Oxaloacetate + NADH + H+ (R00342, EC 1.1.1.37). Catalysed by malate dehydrogenase: JCM31447_10670.
* Acetate <=> Acetyl phosphate. ATP + Acetate <=> ADP + Acetyl phosphate (R00315, EC 2.7.2.1). Catalysed by acetate kinase: JCM31447_23920.
* Acetate <=> Acetyl-CoA. ATP + Acetate + CoA <=> AMP + Diphosphate + Acetyl-CoA (R00235, EC 6.2.1.1). Catalysed by acetyl-CoA synthetase: acs (JCM31447_05040).
* (2R)-3-Sulfolactate => 3-Sulfopyruvate. (2R)-3-Sulfolactate + NAD+ <=> 3-Sulfopyruvate + NADH + H+ (R07136, EC 1.1.1.37). Catalysed by malate dehydrogenase: JCM31447_10670.
* L-Serine => 5,10-Methylenetetrahydromethanopterin. L-Serine + 5,6,7,8-Tetrahydromethanopterin <=> 5,10-Methylenetetrahydromethanopterin + Glycine + H2O (R09099, EC 2.1.2.1). Catalysed by glycine hydroxymethyltransferase: JCM31447_06470, JCM31447_24270.
* 2-Phospho-D-glycerate <=> 3-Phospho-D-glycerate (R01518, EC 5.4.2.12). Catalysed by 2,3-bisphosphoglycerate-independent phosphoglycerate mutase: JCM31447_09240.
* Formate => CO2. Formate + NAD+ <=> H+ + CO2 + NADH (R00519, EC 1.17.1.9). Catalysed by formate dehydrogenase: JCM31447_15680.

This pathway is Methane metabolism - Fluviispira sanaruensis.
KEGG pathway sbf00680
Class: Metabolism > Energy metabolism
